EMBL GEMs Planomicrobium okeanokoites Marseille P2029: Fatty Acid Metabolism
Organism: Planomicrobium okeanokoites Marseille P2029
5 reactions.
The model file names no subsystems; reactions are grouped by the subsystem or pathway that their identifiers have in BiGG, VMH, KEGG or MetaCyc, so a group may be only a fragment of its pathway.

1. Fatty acid synthase  n C120, EC 2.3.1.85
   Decanoate (n-C10:0) + 3 H+ + Malonyl-CoA + 2 NADPH → CO2 + CoA + Dodecanoate (n-C12:0) + H2O + 2 NADP+  (cytosol)

2. FAS200
   3 H+ + Malonyl-CoA + 2 NADPH + Octadecanoate (n-C18:0) → CO2 + CoA + H2O + 2 NADP+ + Arachidic acid  (cytosol)

3. Fatty acid synthase  n C80   lumped reaction, EC 2.3.1.85
   Acetyl-CoA + 8 H+ + 3 Malonyl-CoA + 6 NADPH → 3 CO2 + 4 CoA + 2 H2O + 6 NADP+ + Octanoate (n-C8:0)  (cytosol)

4. PLCD
   H2O + Phosphatidyl 1D myo inositol → 1,2-Diacyl-sn-glycerol (dihexadecanoyl, n-C16:0) + H+ + 1D-myo-Inositol 1-phosphate  (cytosol)

5. PLIPA1E160, EC 3.1.1.32
   H2O + Phosphatidylethanolamine (dihexadecanoyl, n-C16:0) → 2-Acyl-sn-glycero-3-phosphoethanolamine (n-C16:0) + H+ + Hexadecanoate (n-C16:0)  (cytosol)